Pyrimidine salvage in Methylacidimicrobium AP8

Genome GCF_903064525.1 (Verrucomicrobiota); 5 of 11 orthologous groups present.

- SsnA, Cytosine deaminase (COG0402; EC 3.5.4.1): MTHMO_RS04240 (WP_202213675.1, 406 aa)
  cytosine + H2O + H(+) = uracil + NH4(+)
- Upp, Uracil phosphoribosyltransferase (COG0035; EC 2.4.2.9): MTHMO_RS05185 (WP_202213836.1, 219 aa)
  UMP + diphosphate = 5-phospho-alpha-D-ribose 1-diphosphate + uracil
- NrdB, Ribonucleotide reductase beta subunit (COG0208; EC 1.17.4.1): MTHMO_RS03090 (WP_202213483.1, 353 aa)
  a 2'-deoxyribonucleoside 5'-diphosphate + [thioredoxin]-disulfide + H2O = a ribonucleoside 5'-diphosphate + [thioredoxin]-dithiol
- NrdA, Ribonucleotide reductase alpha subunit (COG0209; EC 1.17.4.1): MTHMO_RS03085 (WP_202214820.1, 943 aa)
  a 2'-deoxyribonucleoside 5'-diphosphate + [thioredoxin]-disulfide + H2O = a ribonucleoside 5'-diphosphate + [thioredoxin]-dithiol
- URH1, Pyrimidine-specific ribonucleoside hydrolase (COG1957; EC 3.2.2.8): MTHMO_RS01845 (WP_202213273.1, 373 aa)
  a pyrimidine ribonucleoside + H2O = a pyrimidine nucleobase + D-ribose
Not found in this genome: Cdd (COG0295), PyrR (COG2065), Udk (COG0572), DeoA (COG0213), Tdk (COG1435), Udp (COG2820)
